Solute transport > carrier-mediated transport > MFS superfamily > anion transporter (NRT1/PTR)
Cucumis sativus L., MapMan bin assignment (PLAZA 5.0)

Identifier: 24.2.2.9
Parent bin: Solute transport > carrier-mediated transport > MFS superfamily

Genes assigned to this bin (57):
- CsaV3_3G011840
- CsaV3_5G010820
- CsaV3_1G042330
- CsaV3_2G030950
- CsaV3_2G002800
- CsaV3_1G002120
- CsaV3_1G033540
- CsaV3_6G003430
- CsaV3_3G011820
- CsaV3_3G001980
- CsaV3_7G033440
- CsaV3_5G017340
- CsaV3_3G028210
- CsaV3_2G028250
- CsaV3_1G002110
- CsaV3_5G039430
- CsaV3_6G016410
- CsaV3_1G033560
- CsaV3_2G034610
- CsaV3_3G042000
- CsaV3_3G011830
- CsaV3_1G002140
- CsaV3_5G017330
- CsaV3_1G024440
- CsaV3_6G051180
- CsaV3_1G007960
- CsaV3_5G004050
- CsaV3_3G049430
- CsaV3_5G004800
- CsaV3_5G036750
- CsaV3_5G040500
- CsaV3_3G034140
- CsaV3_6G036160
- CsaV3_2G030960
- CsaV3_3G010210
- CsaV3_3G006650
- CsaV3_4G002150
- CsaV3_5G032350
- CsaV3_1G007970
- CsaV3_6G006280
- CsaV3_5G040510
- CsaV3_3G002970
- CsaV3_1G016940
- CsaV3_1G030010
- CsaV3_2G007400
- CsaV3_5G040490
- CsaV3_3G011850
- CsaV3_4G025540
- CsaV3_4G025480
- CsaV3_5G004810
- CsaV3_3G039930
- CsaV3_2G030930
- CsaV3_3G034470
- CsaV3_2G012580
- CsaV3_1G033600
- CsaV3_5G032220
- CsaV3_5G004770
